Organism: Candidatus Thiodictyon syntrophicum Cad16T, genome GCF_002813775.1 (Gammaproteobacteria); 18 of 23 orthologous groups of one pathway present.

- AroG1, 3-deoxy-D-arabino-heptulosonate 7-phosphate (DAHP) synthase (COG0722; EC 2.5.1.54): THSYN_RS05995 (WP_100918332.1, 350 aa), THSYN_RS08280 (WP_100918714.1, 356 aa)
- AroB, 3-dehydroquinate synthetase (COG0337; EC 4.2.3.4): THSYN_RS03245 (WP_100917878.1, 357 aa)
- AroQ, 3-dehydroquinate dehydratase (COG0757; EC 4.2.1.10): THSYN_RS28845 (WP_100922155.1, 153 aa)
- AroE, Shikimate 5-dehydrogenase (COG0169; EC 1.1.1.25): THSYN_RS19740 (WP_100920632.1, 278 aa), THSYN_RS25785 (WP_100921645.1, 273 aa)
- AroK, Shikimate kinase (COG0703; EC 2.7.1.71): THSYN_RS35615 (WP_100917879.1, 174 aa)
- AroA, 5-enolpyruvylshikimate-3-phosphate synthase (COG0128; EC 2.5.1.19): THSYN_RS04070 (WP_100918015.1, 447 aa)
- AroC, Chorismate synthase (COG0082; EC 4.2.3.5): THSYN_RS21720 (WP_100920966.1, 367 aa)
- PheA, Chorismate mutase (COG1605; EC 5.4.99.5): THSYN_RS20820 (WP_100920819.1, 378 aa)
- PheA2, Prephenate dehydratase (COG0077; EC 4.2.1.51): THSYN_RS20820 (WP_100920819.1, 378 aa)
- TyrA, Prephenate dehydrogenase (COG0287; EC 1.3.1.12): THSYN_RS20810 (WP_100920817.1, 301 aa)
- TrpE, Anthranilate/para-aminobenzoate synthases component I (COG0147): THSYN_RS22295 (WP_100921066.1, 496 aa), THSYN_RS32005 (WP_100923117.1, 465 aa)
- PabA, Anthranilate/para-aminobenzoate synthase component II (glutamine amidotransferase) (COG0512): THSYN_RS26475 (WP_100921766.1, 193 aa)
- TrpD, Anthranilate phosphoribosyltransferase glycosyltransferase domain (COG0547; EC 2.4.2.18): THSYN_RS26470 (WP_100921765.1, 344 aa)
- TrpF, Phosphoribosylanthranilate isomerase (COG0135; EC 5.3.1.24): THSYN_RS10910 (WP_100919169.1, 213 aa)
- TrpC, Indole-3-glycerol phosphate synthase (COG0134; EC 4.1.1.48): THSYN_RS26465 (WP_100921764.1, 267 aa)
- TrpA, Tryptophan synthase alpha chain (COG0159; EC 4.2.1.20): THSYN_RS10920 (WP_100919170.1, 271 aa)
- TrpB, Tryptophan synthase beta chain (COG0133; EC 4.2.1.20): THSYN_RS10915 (WP_236848861.1, 416 aa)
- TrpB2, Predicted alternative tryptophan synthase beta-subunit (paralog of TrpB) (COG1350; EC 4.2.1.20): THSYN_RS04235 (WP_100918044.1, 453 aa)
Not found in this genome: AroGA (COG2876), AroG2 (COG3200), AroD (COG0710), AroK2 (COG1685), AroH (COG4401)

Pathway or system: Aromatic amino acid biosynthesis.
